A KEGG organism pathway
Organism: Streptococcus sp. NPS 308 (Prokaryotes > Bacteria > Bacilli > Streptococcus)
Projected from a reference pathway through KEGG orthologs, so not all of it need apply to this organism.

Reactions:
- NADPH + Glutathione disulfide => NADP+ + Glutathione. 2 Glutathione + NADP+ <=> Glutathione disulfide + NADPH + H+ (R00115, EC 1.8.1.7). Catalysed by glutathione reductase (NADPH): gor (SNAG_0831).
- Glutathione => Glutathione disulfide. Hydrogen peroxide + 2 Glutathione <=> Glutathione disulfide + 2 H2O (R00274, EC 1.11.1.9). Catalysed by glutathione peroxidase: SNAG_0363.
- Cys-Gly => Glycine + L-Cysteine. Cys-Gly + H2O <=> L-Cysteine + Glycine (R00899, EC 3.4.11.2). Catalysed by aminopeptidase N: pepN (SNAG_1197).
- R-S-Cysteinylglycine => S-Substituted L-cysteine + Glycine. R-S-Cysteinylglycine + H2O <=> S-Substituted L-cysteine + Glycine (R04951, EC 3.4.11.2). Catalysed by aminopeptidase N: pepN.
- NADP+ => NADPH. 6-Phospho-D-gluconate + NADP+ <=> D-Ribulose 5-phosphate + CO2 + NADPH + H+ (R01528, EC 1.1.1.44). Catalysed by 6-phosphogluconate dehydrogenase: gnd (SNAG_1579).
- NADP+ => NADPH. beta-D-Glucose 6-phosphate + NADP+ <=> D-Glucono-1,5-lactone 6-phosphate + NADPH + H+ (R02736, EC 1.1.1.363, 1.1.1.49). Catalysed by glucose-6-phosphate 1-dehydrogenase: zwf (SNAG_0924).
- Putrescine => Spermidine. S-Adenosylmethioninamine + Putrescine <=> 5'-Methylthioadenosine + Spermidine (R01920, EC 2.5.1.16). Catalysed by spermidine synthase: speE (SNAG_1017).
- Cadaverine => Aminopropylcadaverine. S-Adenosylmethioninamine + Cadaverine <=> 5'-Methylthioadenosine + Aminopropylcadaverine (R08359, EC 2.5.1.16). Catalysed by spermidine synthase: speE.

Compounds on the reference map, across all species:
NADPH; NADP+; Acetyl-CoA; L-Glutamate; Glycine; Glutathione; Ascorbate; L-Ornithine; L-Cysteine; Glutathione disulfide; Putrescine; L-Amino acid; Spermidine; gamma-L-Glutamyl-L-cysteine; Spermine; RX; Cys-Gly; Cadaverine; 5-Oxoproline; Trypanothione; R-S-Glutathione; Trypanothione disulfide; Bis-gamma-glutamylcystine; (5-L-Glutamyl)-L-amino acid; Dehydroascorbate; S-Substituted L-cysteine; S-Substituted N-acetyl-L-cysteine; R-S-Cysteinylglycine; Glutathionylspermidine; Glutathionylspermine; Bis(glutathionyl)spermine; Bis(glutathionyl)spermine disulfide; Aminopropylcadaverine; Glutathionylaminopropylcadaverine; Homotrypanothione; Homotrypanothione disulfide; Tryparedoxin; Tryparedoxin disulfide

This pathway is Glutathione metabolism - Streptococcus sp. NPS 308.
KEGG pathway strn00480
Class: Metabolism > Metabolism of other amino acids

Related pathways:
- Arginine biosynthesis; Alanine, aspartate and glutamate metabolism; Cysteine and methionine metabolism; Taurine and hypotaurine metabolism; Cyanoamino acid metabolism
